A KEGG organism pathway
Organism: Brumicola nitratireducens (Prokaryotes > Bacteria > other Gammaproteobacteria > Brumicola)
The steps and any description are KEGG's general ones. This genome's genes are matched to them by orthology.

Reaction sequence 1
(1) GTP => 2,5-Diamino-6-(5-phospho-D-ribosylamino)pyrimidin-4(3H)-one. GTP + 4 H2O <=> Formate + 2,5-Diamino-6-(5-phospho-D-ribosylamino)pyrimidin-4(3H)-one + 2 Orthophosphate (R00425, EC 3.5.4.25). Catalysed by GTP cyclohydrolase II: ribA (GNIT_0270); 3,4-dihydroxy 2-butanone 4-phosphate synthase / GTP cyclohydrolase II: ribA (GNIT_1106).
(2) 2,5-Diamino-6-(5-phospho-D-ribosylamino)pyrimidin-4(3H)-one => 5-Amino-6-(5'-phosphoribosylamino)uracil. 2,5-Diamino-6-(5-phospho-D-ribosylamino)pyrimidin-4(3H)-one + H2O <=> 5-Amino-6-(5'-phosphoribosylamino)uracil + Ammonia (R03459, EC 3.5.4.26). Catalysed by diaminohydroxyphosphoribosylaminopyrimidine deaminase / 5-amino-6-(5-phosphoribosylamino)uracil reductase: ribD (GNIT_1104).
(3) 5-Amino-6-(5'-phosphoribosylamino)uracil => 5-Amino-6-(5'-phospho-D-ribitylamino)uracil. 5-Amino-6-(5'-phospho-D-ribitylamino)uracil + NADP+ <=> 5-Amino-6-(5'-phosphoribosylamino)uracil + NADPH + H+ (R03458, EC 1.1.1.193). Catalysed by diaminohydroxyphosphoribosylaminopyrimidine deaminase / 5-amino-6-(5-phosphoribosylamino)uracil reductase: ribD.
(4) 5-Amino-6-(5'-phospho-D-ribitylamino)uracil => 5-Amino-6-(1-D-ribitylamino)uracil. 5-Amino-6-(5'-phospho-D-ribitylamino)uracil + H2O <=> 5-Amino-6-(1-D-ribitylamino)uracil + Orthophosphate (R07280, EC 3.1.3.104). Catalysed by FMN hydrolase / 5-amino-6-(5-phospho-D-ribitylamino)uracil phosphatase: GNIT_0304.
(5) New starting compound: D-Ribulose 5-phosphate => L-3,4-Dihydroxybutan-2-one 4-phosphate. D-Ribulose 5-phosphate <=> L-3,4-Dihydroxybutan-2-one 4-phosphate + Formate (R07281, EC 4.1.99.12). Catalysed by 3,4-dihydroxy 2-butanone 4-phosphate synthase / GTP cyclohydrolase II: ribA.
(6) 5-Amino-6-(1-D-ribitylamino)uracil + L-3,4-Dihydroxybutan-2-one 4-phosphate => 6,7-Dimethyl-8-(D-ribityl)lumazine. 5-Amino-6-(1-D-ribitylamino)uracil + L-3,4-Dihydroxybutan-2-one 4-phosphate <=> 6,7-Dimethyl-8-(D-ribityl)lumazine + 2 H2O + Orthophosphate (R04457, EC 2.5.1.78). Catalysed by 6,7-dimethyl-8-ribityllumazine synthase: ribH (GNIT_1107).
(7) 6,7-Dimethyl-8-(D-ribityl)lumazine => Riboflavin. 2 6,7-Dimethyl-8-(D-ribityl)lumazine <=> Riboflavin + 5-Amino-6-(1-D-ribitylamino)uracil (R00066, EC 2.5.1.9). Catalysed by riboflavin synthase: ribE (GNIT_1105).
(8) Riboflavin => FMN. ATP + Riboflavin <=> ADP + FMN (R00549, EC 2.7.1.26). Catalysed by riboflavin kinase / FMN adenylyltransferase: ribF (GNIT_1060).
(9) FMN => FAD. ATP + FMN <=> Diphosphate + FAD (R00161, EC 2.7.7.2). Catalysed by riboflavin kinase / FMN adenylyltransferase: ribF.

Further reactions
- FMN => Riboflavin. FMN + H2O <=> Riboflavin + Orthophosphate (R00548, EC 3.1.3.102). Catalysed by FMN hydrolase / 5-amino-6-(5-phospho-D-ribitylamino)uracil phosphatase: GNIT_0304.
- Riboflavin => Reduced riboflavin. Reduced riboflavin + NADP+ <=> Riboflavin + NADPH + H+ (R05707, EC 1.5.1.41). Catalysed by NAD(P)H-flavin reductase: fre (GNIT_0641).
- FMN => Reduced FMN. Reduced FMN + NAD+ <=> FMN + NADH + H+ (R05705, EC 1.5.1.41). Catalysed by NAD(P)H-flavin reductase: fre.
- Riboflavin => Reduced riboflavin. Reduced riboflavin + NAD+ <=> Riboflavin + NADH + H+ (R09750, EC 1.5.1.41). Catalysed by NAD(P)H-flavin reductase: fre.
- Dimethylallyl diphosphate => Dimethylallyl phosphate. Dimethylallyl diphosphate + H2O <=> Dimethylallyl phosphate + Orthophosphate (R12896, EC 3.6.1.-). Catalysed by ADP-ribose diphosphatase: nudF (GNIT_2884).

This pathway is Riboflavin metabolism - Brumicola nitratireducens.
KEGG pathway gni00740
Class: Metabolism > Metabolism of cofactors and vitamins

Modules complete in this genome
- Riboflavin biosynthesis, plants and bacteria, GTP => riboflavin/FMN/FAD (M00125)
